Oxidative phosphorylation in Corynebacterium pseudotuberculosis C231

Class: Energy metabolism. Proteins placed by automatic annotation (unreviewed entries).

Member: cytochrome-c oxidase (EC 7.1.1.9). Genes: ctaD (CPC231_08410, D9QC56)
  4 Fe(II)-[cytochrome c] + O2 + 8 H(+)(in) = 4 Fe(III)-[cytochrome c] + 2 H2O + 4 H(+)(out) [RHEA:11436]
